Organism: Streptomyces gilvosporeus. Proteins placed by automatic annotation (unreviewed entries).

Sub-pathway: L-glutamate from L-proline
Step 1 of 2: proline dehydrogenase (EC 1.5.5.2). Genes: B1H19_28235 (A0A1V0TX69)
  L-proline + a quinone = (S)-1-pyrroline-5-carboxylate + a quinol + H(+) [RHEA:23784]
Step 2 of 2: L-glutamate gamma-semialdehyde dehydrogenase (EC 1.2.1.88). Genes: B1H19_28240 (A0A1V0U3D3)
  L-glutamate 5-semialdehyde + NAD(+) + H2O = L-glutamate + NADH + 2 H(+) [RHEA:30235]

Pathway: L-proline degradation into L-glutamate (amino-acid degradation) in Streptomyces gilvosporeus.
